Organism: Aspergillus chevalieri. Proteins placed by automatic annotation (unreviewed entries).

Sub-pathway: L-threonine from L-aspartate
Step 3 of 5: homoserine dehydrogenase (EC 1.1.1.3). Genes: ACHE_21151S (A0A7R7VJ67)
  L-homoserine + NADP(+) = L-aspartate 4-semialdehyde + NADPH + H(+) [RHEA:15761]
Step 4 of 5: homoserine kinase (EC 2.7.1.39). Genes: THR1 (ACHE_11204S, A0A7R7VFE9)
  L-homoserine + ATP = O-phospho-L-homoserine + ADP + H(+) [RHEA:13985]
Step 5 of 5: threonine synthase (EC 4.2.3.1). Genes: THR4_1 (ACHE_40412S, A0A7R7VPP0)
  O-phospho-L-homoserine + H2O = L-threonine + phosphate [RHEA:10840]

Pathway: L-threonine biosynthesis (amino-acid biosynthesis) in Aspergillus chevalieri.
